A KEGG organism pathway
Organism: Ensifer adhaerens OV14 (Prokaryotes > Bacteria > Alphaproteobacteria > Ensifer)
Projected from a reference pathway through KEGG orthologs, so not all of it need apply to this organism.

Reactions
  3-Hydroxy-3-(4-methylpent-3-en-1-yl)glutaryl-CoA => 7-Methyl-3-oxo-6-octenoyl-CoA. 3-Hydroxy-3-(4-methylpent-3-en-1-yl)glutaryl-CoA <=> 7-Methyl-3-oxo-6-octenoyl-CoA + Acetate (R08090, EC 4.1.3.4). Catalysed by hydroxymethylglutaryl-CoA lyase: OV14_a0274.
  (2E)-5-Methylhexa-2,4-dienoyl-CoA => 3-Hydroxy-5-methylhex-4-enoyl-CoA. (2E)-5-Methylhexa-2,4-dienoyl-CoA + H2O <=> 3-Hydroxy-5-methylhex-4-enoyl-CoA (R08093, EC 4.2.1.17). Catalysed by enoyl-CoA hydratase: OV14_1277; 3-hydroxyacyl-CoA dehydrogenase / enoyl-CoA hydratase / 3-hydroxybutyryl-CoA epimerase: fadB (OV14_1457).
  3-Hydroxy-5-methylhex-4-enoyl-CoA => 5-Methyl-3-oxo-4-hexenoyl-CoA. 3-Hydroxy-5-methylhex-4-enoyl-CoA + NAD+ <=> 5-Methyl-3-oxo-4-hexenoyl-CoA + NADH + H+ (R08094, EC 1.1.1.35). Catalysed by 3-hydroxyacyl-CoA dehydrogenase / enoyl-CoA hydratase / 3-hydroxybutyryl-CoA epimerase: fadB.
  cis-2-Methyl-5-isopropylhexa-2,5-dienoyl-CoA => 3-Hydroxy-2,6-dimethyl-5-methylene-heptanoyl-CoA. cis-2-Methyl-5-isopropylhexa-2,5-dienoyl-CoA + H2O <=> 3-Hydroxy-2,6-dimethyl-5-methylene-heptanoyl-CoA (R06411, EC 4.2.1.17). Catalysed by enoyl-CoA hydratase: OV14_1277; 3-hydroxyacyl-CoA dehydrogenase / enoyl-CoA hydratase / 3-hydroxybutyryl-CoA epimerase: fadB.
  trans-2-Methyl-5-isopropylhexa-2,5-dienoyl-CoA => 3-Hydroxy-2,6-dimethyl-5-methylene-heptanoyl-CoA. trans-2-Methyl-5-isopropylhexa-2,5-dienoyl-CoA + H2O <=> 3-Hydroxy-2,6-dimethyl-5-methylene-heptanoyl-CoA (R06412, EC 4.2.1.17). Catalysed by enoyl-CoA hydratase: OV14_1277; 3-hydroxyacyl-CoA dehydrogenase / enoyl-CoA hydratase / 3-hydroxybutyryl-CoA epimerase: fadB.

The pathway described above: Pinene, camphor and geraniol degradation - Ensifer adhaerens OV14
KEGG pathway ead00907
Class: Metabolism > Metabolism of terpenoids and polyketides
